MapMan bin: Vesicle trafficking > post-Golgi trafficking > clathrin coated vesicle (CCV) machinery > CCV accessory factor activities > adaptor protein (ECA1/2)
Species: Quercus lobata
Database: MapMan bin assignment (PLAZA 5.0)
Identifier: 22.3.1.8.2
Parent bin: Vesicle trafficking > post-Golgi trafficking > clathrin coated vesicle (CCV) machinery > CCV accessory factor activities

Genes assigned to this bin (3):
- LOC115962915 (putative clathrin assembly protein At1g03050)
- LOC115977952 (ENTH/ANTH/VHS superfamily protein)
- LOC115981540 (ENTH/ANTH/VHS superfamily protein)
